Virion - Lassa virus and SFTS virus - Scomber scombrus (Atlantic mackerel)
KEGG pathway ssco03273
Organism: Scomber scombrus (Atlantic mackerel) (Eukaryotes > Animals > Fishes > other Teleostei)
The steps and any description are KEGG's general ones. This genome's genes are matched to them by orthology.
Class: Genetic Information Processing > Information processing in viruses

Genes
dag1 (133988062): dystroglycan 1 [K06265]
133990327: transferrin receptor protein 1-like [K06503]
tfr1b (134002091): (RefSeq) transferrin receptor 1b [K06503]
lamp1a (133984572): lysosomal-associated membrane protein 1/2 [K06528]
lamp2 (133985677): lysosomal-associated membrane protein 1/2 [K06528]
lamp1b (133992880): lysosomal-associated membrane protein 1/2 [K06528]
myh9a (133989260): myosin-9a [K10352]
134000087: myosin-9-like isoform X1 [K10352]
134000217: myosin-10-like isoform X1 [K10352]
pcdh20 (133980123): protocadherin delta 1 [K16498]
133984696: protocadherin delta 1 [K16498]
pcdh11 (133985761): protocadherin delta 1 [K16498]
133985967: protocadherin delta 1 [K16498]
pcdh20l (133986432): protocadherin delta 1 [K16498]
pcdh7a (133992306): protocadherin delta 1 [K16498]
pcdh1a (133994213): protocadherin delta 1 [K16498]
pcdh7b (134005872): protocadherin delta 1 [K16498]
